# Cell wall organisation > sporopollenin > biosynthesis > transcriptional key regulator (MS188)

Organism: Manihot esculenta
Source: MapMan bin assignment (MapMan store resource 540)

Genes assigned to this bin (1):
- LOC110614440 (transcription factor MYB80)

Identifier: 21.8.1.2
Parent bin: Cell wall organisation > sporopollenin > biosynthesis
